Molybdopterin biosynthesis in Nonomuraea fuscirosea

Class: Cofactor biosynthesis. Proteins placed by automatic annotation (unreviewed entries).

Member: molybdopterin molybdotransferase (EC 2.10.1.1). Genes: B0I32_13296 (A0A2T0M538), B0I32_13297 (A0A2T0M540), B0I32_10711 (A0A2T0N094), B0I32_102424 (A0A2T0N985)
  adenylyl-molybdopterin + molybdate = Mo-molybdopterin + AMP + H(+) [RHEA:35047]
Member: GTP 3',8-cyclase (EC 4.1.99.22). Genes: moaA (B0I32_125194, A0A2T0MEJ7)
  GTP + AH2 + S-adenosyl-L-methionine = (8S)-3',8-cyclo-7,8-dihydroguanosine 5'-triphosphate + 5'-deoxyadenosine + L-methionine + A + H(+) [RHEA:49576]
Member: cyclic pyranopterin monophosphate synthase (EC 4.6.1.17). Genes: moaC (B0I32_10712, A0A2T0N0G0)
  (8S)-3',8-cyclo-7,8-dihydroguanosine 5'-triphosphate = cyclic pyranopterin phosphate + diphosphate [RHEA:49580]
Other members. Genes: B0I32_10713 (A0A2T0N0B1)
